Organism: Avicennia marina
Source: MapMan bin assignment (PLAZA 5.0)

Biosynthesis (48):
MSTRG.20905, MSTRG.2286, MSTRG.6617, MSTRG.2129, MSTRG.919, MSTRG.13579, MSTRG.17344, MSTRG.27845, MSTRG.10916, MSTRG.27030, MSTRG.2180, MSTRG.4537, MSTRG.26676, MSTRG.13626, MSTRG.26178, MSTRG.24402, MSTRG.19775, MSTRG.364, MSTRG.22425, MSTRG.5778, MSTRG.22518, MSTRG.1259, MSTRG.1481, MSTRG.2662, MSTRG.20096,
MSTRG.22197, MSTRG.894, MSTRG.23330, MSTRG.19424, MSTRG.24840, MSTRG.27636, MSTRG.25008, MSTRG.2554, MSTRG.13473, MSTRG.22437, MSTRG.19191, MSTRG.7726, MSTRG.3314, MSTRG.24150, MSTRG.1492, MSTRG.15490, MSTRG.25407, MSTRG.27983, MSTRG.7612, MSTRG.8570, MSTRG.1802, MSTRG.5067, MSTRG.22821

Degradation (35):
MSTRG.10487 MSTRG.10923 MSTRG.14607 MSTRG.14608 MSTRG.1557 MSTRG.16030 MSTRG.16341 MSTRG.16723 MSTRG.19000 MSTRG.19108 MSTRG.19427 MSTRG.1978 MSTRG.20175 MSTRG.22110 MSTRG.22526 MSTRG.24491 MSTRG.24732 MSTRG.24935 MSTRG.25134 MSTRG.2644 MSTRG.26812 MSTRG.27330 MSTRG.2861 MSTRG.3205 MSTRG.3624
MSTRG.4046 MSTRG.4552 MSTRG.5980 MSTRG.8112 MSTRG.8182 MSTRG.8329 MSTRG.8955 MSTRG.8956 MSTRG.9726 MSTRG.9967

MapMan bin: Multi-process regulation > phosphatidylinositol and inositol phosphate system
Identifier: 27.5
Parent bin: Multi-process regulation
Child terms with annotated genes: Multi-process regulation > phosphatidylinositol and inositol phosphate system > biosynthesis (48); Multi-process regulation > phosphatidylinositol and inositol phosphate system > degradation (35)
